Organism: Oryza glaberrima
Source: PlantRegMap (part 1 of 2)
Method: promoter motif matches that lie in conserved elements or pass the FunTFBS conservation filter

Targets with a functional binding site (FunTFBS) (334):
ORGLA06G0001500 ORGLA08G0184100 ORGLA01G0264100 EPlOGLG00000033945 ORGLA05G0100900 ORGLA03G0083400 ORGLA01G0221300 ORGLA02G0034100 ORGLA02G0005900 ORGLA04G0248500 EPlOGLG00000039665 ORGLA05G0015200 ORGLA03G0313100 ORGLA01G0144400 EPlOGLG00000014936 ORGLA07G0042900 ORGLA01G0316900 ORGLA02G0209000 ORGLA04G0152500 EPlOGLG00000035232 EPlOGLG00000031728 ORGLA02G0241900 ORGLA01G0251500 ORGLA11G0169300 ORGLA03G0203500
ORGLA07G0193300 ORGLA11G0159700 ORGLA05G0241200 ORGLA01G0203500 ORGLA01G0364600 ORGLA01G0280600 ORGLA10G0089100 ORGLA01G0261900 ORGLA05G0050500 ORGLA10G0089200 ORGLA03G0379700 ORGLA03G0057700 EPlOGLG00000010097 ORGLA02G0032200 ORGLA02G0145500 ORGLA03G0225600 ORGLA02G0192700 ORGLA03G0374300 ORGLA03G0162100 ORGLA07G0112600 ORGLA03G0086400 ORGLA04G0101100 ORGLA05G0105900 EPlOGLG00000031386 ORGLA05G0099400
ORGLA06G0072600 ORGLA03G0110000 ORGLA05G0044100 EPlOGLG00000033821 ORGLA02G0254400 EPlOGLG00000032637 ORGLA05G0081600 ORGLA02G0144100 EPlOGLG00000004112 ORGLA01G0328300 ORGLA07G0044500 ORGLA06G0230200 ORGLA07G0009700 ORGLA08G0184900 ORGLA07G0254700 ORGLA03G0210800 ORGLA02G0196000 EPlOGLG00000001173 EPlOGLG00000007152 ORGLA12G0204600 EPlOGLG00000001259 ORGLA05G0165000 ORGLA09G0140600 ORGLA03G0102400 EPlOGLG00000031703
ORGLA09G0036600 EPlOGLG00000008099 ORGLA03G0252000 EPlOGLG00000011283 ORGLA09G0085700 ORGLA05G0035600 ORGLA06G0079500 ORGLA12G0084000 EPlOGLG00000012831 ORGLA03G0374700 ORGLA06G0015900 ORGLA10G0036300 EPlOGLG00000002526 ORGLA10G0103900 EPlOGLG00000009604 ORGLA05G0058700 ORGLA06G0296100 ORGLA03G0163100 ORGLA01G0168400 ORGLA01G0183400 ORGLA10G0090200 EPlOGLG00000009698 ORGLA05G0052400 EPlOGLG00000026540 ORGLA05G0185900
EPlOGLG00000014954 ORGLA01G0179500 ORGLA05G0182500 ORGLA06G0210300 ORGLA04G0215000 ORGLA10G0024500 ORGLA09G0063600 EPlOGLG00000038158 EPlOGLG00000039591 ORGLA03G0190500 ORGLA08G0165600 ORGLA07G0008300 ORGLA10G0005500 ORGLA01G0281300 ORGLA04G0233000 ORGLA11G0156800 ORGLA01G0221000 ORGLA01G0361000 ORGLA07G0248000 ORGLA07G0133100 ORGLA04G0091000 ORGLA06G0184300 ORGLA04G0134300 ORGLA06G0247800 ORGLA05G0199800
ORGLA02G0323300 ORGLA01G0244300 ORGLA08G0153500 ORGLA02G0279000 EPlOGLG00000004098 EPlOGLG00000004126 ORGLA09G0037700 ORGLA03G0145200 ORGLA04G0154100 ORGLA01G0280000 ORGLA08G0172900 ORGLA06G0135900 ORGLA04G0095000 ORGLA06G0194300 ORGLA11G0153900 EPlOGLG00000018325 ORGLA02G0084900 EPlOGLG00000008870 ORGLA02G0323400 ORGLA06G0023500 ORGLA03G0378200 ORGLA07G0257000 ORGLA07G0086200 EPlOGLG00000029386 ORGLA12G0206700
ORGLA07G0145200 ORGLA09G0104800 ORGLA05G0182600 ORGLA04G0259200 ORGLA02G0175000 ORGLA06G0159100 ORGLA01G0355900 ORGLA08G0034700 ORGLA06G0058800 EPlOGLG00000021596 ORGLA10G0015500 EPlOGLG00000040354 ORGLA02G0319300 ORGLA04G0243900 ORGLA01G0376900 ORGLA01G0042300 ORGLA04G0046500 ORGLA07G0256900 ORGLA06G0122000 ORGLA02G0172000 EPlOGLG00000022018 ORGLA01G0406300 ORGLA09G0015600 ORGLA01G0322300 ORGLA01G0251400
EPlOGLG00000005954 ORGLA06G0045200 ORGLA04G0209500 ORGLA01G0140600 ORGLA03G0019700 ORGLA04G0006500 ORGLA06G0156800 EPlOGLG00000034445 ORGLA01G0239300 ORGLA03G0095300 ORGLA12G0121100 ORGLA02G0319900 ORGLA03G0099900 ORGLA01G0227100 ORGLA03G0382600 EPlOGLG00000016527 ORGLA07G0178400 EPlOGLG00000015400 ORGLA03G0194600 ORGLA06G0109300 ORGLA03G0056700 EPlOGLG00000023971 ORGLA08G0180800 ORGLA04G0132000 ORGLA02G0012200
EPlOGLG00000011348 EPlOGLG00000035355 ORGLA04G0261500 ORGLA12G0054000 ORGLA05G0093300 ORGLA03G0313000 EPlOGLG00000022401 ORGLA03G0131400 ORGLA05G0141800 EPlOGLG00000035970 ORGLA05G0153200 ORGLA01G0022300 ORGLA04G0261600 ORGLA03G0329500 ORGLA12G0056000 ORGLA03G0201600 EPlOGLG00000004433 ORGLA10G0012000 ORGLA09G0089400 ORGLA09G0109000 ORGLA03G0293400 ORGLA11G0203700 ORGLA04G0053900 ORGLA09G0116200 ORGLA05G0082900
ORGLA01G0028700 EPlOGLG00000026681 ORGLA07G0122900 ORGLA11G0178000 ORGLA10G0009800 ORGLA02G0296000 ORGLA11G0181000 ORGLA07G0067500 ORGLA03G0244200 ORGLA03G0302000 ORGLA05G0126700 ORGLA05G0045200 EPlOGLG00000032814 EPlOGLG00000004339 ORGLA03G0374600 EPlOGLG00000033310 ORGLA04G0015400 ORGLA04G0129900 EPlOGLG00000030256 ORGLA09G0142800 EPlOGLG00000014921 ORGLA06G0200700 ORGLA01G0057100 ORGLA07G0137100 ORGLA09G0040900
ORGLA08G0029300 ORGLA06G0049200 ORGLA04G0199100 EPlOGLG00000020268 ORGLA02G0181900 ORGLA11G0159300 ORGLA03G0278300 ORGLA06G0100600 ORGLA01G0023900 ORGLA07G0155000 ORGLA01G0096200 EPlOGLG00000023152 ORGLA05G0237800 ORGLA08G0177000 ORGLA11G0040200 ORGLA03G0036400 ORGLA10G0075500 EPlOGLG00000033661 ORGLA05G0159300 ORGLA01G0353600 ORGLA02G0316900 ORGLA05G0171500 ORGLA05G0116000 ORGLA10G0012100 EPlOGLG00000015880
ORGLA10G0139200 ORGLA11G0169100 ORGLA07G0034200 ORGLA08G0133900 ORGLA03G0253300 ORGLA08G0075700 ORGLA12G0060700 EPlOGLG00000016638 ORGLA04G0158900 EPlOGLG00000032725 ORGLA07G0074400 ORGLA04G0221700 ORGLA06G0036800 ORGLA12G0019100 ORGLA09G0003700 ORGLA04G0092300 EPlOGLG00000036433 ORGLA03G0260200 ORGLA01G0092500 ORGLA10G0069800 ORGLA03G0049200 EPlOGLG00000001986 ORGLA10G0095200 ORGLA07G0109200 ORGLA06G0155600
ORGLA09G0129600 ORGLA09G0111700 EPlOGLG00000007936 EPlOGLG00000033768 ORGLA01G0236000 ORGLA04G0118600 EPlOGLG00000032426 ORGLA01G0254400 EPlOGLG00000038675 EPlOGLG00000034051 ORGLA10G0147000 ORGLA07G0096500 ORGLA06G0102200 ORGLA03G0235700 EPlOGLG00000009688 ORGLA12G0004300 ORGLA08G0001900 EPlOGLG00000026972 ORGLA05G0213400 EPlOGLG00000013741 ORGLA03G0174400 ORGLA01G0057800 ORGLA01G0070500 ORGLA09G0083500 EPlOGLG00000035918
ORGLA01G0134900 ORGLA05G0173700 EPlOGLG00000001357 ORGLA04G0262800 ORGLA04G0158800 ORGLA04G0165700 EPlOGLG00000040972 ORGLA02G0175100 ORGLA09G0011100

Targets with a motif in a conserved element (2247):
EPlOGLG00000000829, EPlOGLG00000000855, EPlOGLG00000001023, EPlOGLG00000001585, EPlOGLG00000001615, EPlOGLG00000001627, EPlOGLG00000001631, EPlOGLG00000001787, EPlOGLG00000001803, EPlOGLG00000001823, EPlOGLG00000001824, EPlOGLG00000001832, EPlOGLG00000001857, EPlOGLG00000001945, EPlOGLG00000001985, EPlOGLG00000001995, EPlOGLG00000002104, EPlOGLG00000002177, EPlOGLG00000002267, EPlOGLG00000002272, EPlOGLG00000002327, EPlOGLG00000002367, EPlOGLG00000002443, EPlOGLG00000002558, EPlOGLG00000002584,
EPlOGLG00000002782, EPlOGLG00000003082, EPlOGLG00000003090, EPlOGLG00000003093, EPlOGLG00000003139, EPlOGLG00000003160, EPlOGLG00000003179, EPlOGLG00000003561, EPlOGLG00000003914, EPlOGLG00000004008, EPlOGLG00000004717, EPlOGLG00000004846, EPlOGLG00000005324, EPlOGLG00000005651, EPlOGLG00000005662, EPlOGLG00000005672, EPlOGLG00000005718, EPlOGLG00000006181, EPlOGLG00000006568, EPlOGLG00000006727, EPlOGLG00000006885, EPlOGLG00000006988, EPlOGLG00000007098, EPlOGLG00000007140, EPlOGLG00000007469,
EPlOGLG00000007605, EPlOGLG00000007616, EPlOGLG00000007640, EPlOGLG00000007694, EPlOGLG00000007813, EPlOGLG00000007845, EPlOGLG00000007919, EPlOGLG00000008105, EPlOGLG00000008176, EPlOGLG00000008643, EPlOGLG00000008646, EPlOGLG00000008811, EPlOGLG00000008982, EPlOGLG00000009046, EPlOGLG00000009242, EPlOGLG00000009293, EPlOGLG00000009814, EPlOGLG00000009903, EPlOGLG00000010141, EPlOGLG00000010498, EPlOGLG00000010509, EPlOGLG00000010665, EPlOGLG00000010735, EPlOGLG00000010920, EPlOGLG00000011417,
EPlOGLG00000011460, EPlOGLG00000011478, EPlOGLG00000011484, EPlOGLG00000011511, EPlOGLG00000011651, EPlOGLG00000011875, EPlOGLG00000011952, EPlOGLG00000012001, EPlOGLG00000012026, EPlOGLG00000012092, EPlOGLG00000012424, EPlOGLG00000012441, EPlOGLG00000012875, EPlOGLG00000012893, EPlOGLG00000012968, EPlOGLG00000012971, EPlOGLG00000013133, EPlOGLG00000013187, EPlOGLG00000013263, EPlOGLG00000013296, EPlOGLG00000013311, EPlOGLG00000013336, EPlOGLG00000013369, EPlOGLG00000013446, EPlOGLG00000013733,
EPlOGLG00000013911, EPlOGLG00000013945, EPlOGLG00000013972, EPlOGLG00000014316, EPlOGLG00000014517, EPlOGLG00000014856, EPlOGLG00000014972, EPlOGLG00000015030, EPlOGLG00000015139, EPlOGLG00000015168, EPlOGLG00000015404, EPlOGLG00000015422, EPlOGLG00000015591, EPlOGLG00000015667, EPlOGLG00000015690, EPlOGLG00000015968, EPlOGLG00000016151, EPlOGLG00000016153, EPlOGLG00000016170, EPlOGLG00000016188, EPlOGLG00000016191, EPlOGLG00000016424, EPlOGLG00000016461, EPlOGLG00000016546, EPlOGLG00000016565,
EPlOGLG00000016567, EPlOGLG00000016569, EPlOGLG00000016573, EPlOGLG00000016600, EPlOGLG00000016645, EPlOGLG00000016677, EPlOGLG00000016847, EPlOGLG00000016923, EPlOGLG00000017154, EPlOGLG00000017180, EPlOGLG00000017262, EPlOGLG00000017358, EPlOGLG00000017622, EPlOGLG00000017725, EPlOGLG00000017726, EPlOGLG00000017773, EPlOGLG00000017849, EPlOGLG00000018030, EPlOGLG00000018073, EPlOGLG00000018217, EPlOGLG00000018294, EPlOGLG00000018451, EPlOGLG00000018591, EPlOGLG00000018597, EPlOGLG00000018710,
EPlOGLG00000018808, EPlOGLG00000018848, EPlOGLG00000018869, EPlOGLG00000018878, EPlOGLG00000018922, EPlOGLG00000018923, EPlOGLG00000018941, EPlOGLG00000018983, EPlOGLG00000019003, EPlOGLG00000019139, EPlOGLG00000019372, EPlOGLG00000019412, EPlOGLG00000019615, EPlOGLG00000019684, EPlOGLG00000019842, EPlOGLG00000019852, EPlOGLG00000019893, EPlOGLG00000019907, EPlOGLG00000019908, EPlOGLG00000019985, EPlOGLG00000020019, EPlOGLG00000020032, EPlOGLG00000020036, EPlOGLG00000020053, EPlOGLG00000020054,
EPlOGLG00000020100, EPlOGLG00000020130, EPlOGLG00000020137, EPlOGLG00000020156, EPlOGLG00000020177, EPlOGLG00000020284, EPlOGLG00000020285, EPlOGLG00000020518, EPlOGLG00000020525, EPlOGLG00000020573, EPlOGLG00000020655, EPlOGLG00000020837, EPlOGLG00000020932, EPlOGLG00000021039, EPlOGLG00000021331, EPlOGLG00000021378, EPlOGLG00000021707, EPlOGLG00000021788, EPlOGLG00000022078, EPlOGLG00000022108, EPlOGLG00000022426, EPlOGLG00000022941, EPlOGLG00000022993, EPlOGLG00000023131, EPlOGLG00000023444,
EPlOGLG00000023477, EPlOGLG00000023527, EPlOGLG00000023681, EPlOGLG00000023947, EPlOGLG00000023967, EPlOGLG00000024010, EPlOGLG00000024071, EPlOGLG00000024139, EPlOGLG00000024208, EPlOGLG00000024319, EPlOGLG00000024447, EPlOGLG00000024593, EPlOGLG00000024614, EPlOGLG00000024654, EPlOGLG00000024983, EPlOGLG00000024984, EPlOGLG00000025070, EPlOGLG00000025143, EPlOGLG00000025152, EPlOGLG00000025208, EPlOGLG00000025256, EPlOGLG00000025262, EPlOGLG00000025306, EPlOGLG00000025338, EPlOGLG00000025411,
EPlOGLG00000025450, EPlOGLG00000025457, EPlOGLG00000025467, EPlOGLG00000025477, EPlOGLG00000025482, EPlOGLG00000026022, EPlOGLG00000026319, EPlOGLG00000026349, EPlOGLG00000026614, EPlOGLG00000026718, EPlOGLG00000026738, EPlOGLG00000026785, EPlOGLG00000026806, EPlOGLG00000026823, EPlOGLG00000026936, EPlOGLG00000027027, EPlOGLG00000027515, EPlOGLG00000028124, EPlOGLG00000028176, EPlOGLG00000028422, EPlOGLG00000028624, EPlOGLG00000028647, EPlOGLG00000028736, EPlOGLG00000028856, EPlOGLG00000029193,
EPlOGLG00000029429, EPlOGLG00000029430, EPlOGLG00000029435, EPlOGLG00000029438, EPlOGLG00000029441, EPlOGLG00000029510, EPlOGLG00000029517, EPlOGLG00000029539, EPlOGLG00000029550, EPlOGLG00000029700, EPlOGLG00000029730, EPlOGLG00000029784, EPlOGLG00000029816, EPlOGLG00000029856, EPlOGLG00000029913, EPlOGLG00000029923, EPlOGLG00000029926, EPlOGLG00000030051, EPlOGLG00000030099, EPlOGLG00000030128, EPlOGLG00000030440, EPlOGLG00000030441, EPlOGLG00000030445, EPlOGLG00000030454, EPlOGLG00000030456,
EPlOGLG00000030620, EPlOGLG00000030622, EPlOGLG00000030811, EPlOGLG00000030818, EPlOGLG00000030819, EPlOGLG00000030857, EPlOGLG00000030943, EPlOGLG00000031049, EPlOGLG00000031350, EPlOGLG00000031411, EPlOGLG00000031484, EPlOGLG00000031772, EPlOGLG00000031866, EPlOGLG00000032032, EPlOGLG00000032092, EPlOGLG00000032161, EPlOGLG00000032197, EPlOGLG00000032284, EPlOGLG00000032350, EPlOGLG00000032354, EPlOGLG00000032366, EPlOGLG00000032450, EPlOGLG00000032701, EPlOGLG00000032718, EPlOGLG00000033064,
EPlOGLG00000033393, EPlOGLG00000033462, EPlOGLG00000033604, EPlOGLG00000033765, EPlOGLG00000034503, EPlOGLG00000034839, EPlOGLG00000034843, EPlOGLG00000035056, EPlOGLG00000035250, EPlOGLG00000035463, EPlOGLG00000035596, EPlOGLG00000035612, EPlOGLG00000035629, EPlOGLG00000035643, EPlOGLG00000035795, EPlOGLG00000036003, EPlOGLG00000036107, EPlOGLG00000036468, EPlOGLG00000036893, EPlOGLG00000036913, EPlOGLG00000036915, EPlOGLG00000036935, EPlOGLG00000036978, EPlOGLG00000037203, EPlOGLG00000037567,
EPlOGLG00000037693, EPlOGLG00000037894, EPlOGLG00000038133, EPlOGLG00000038542, EPlOGLG00000038572, EPlOGLG00000038649, EPlOGLG00000038790, EPlOGLG00000038834, EPlOGLG00000039332, EPlOGLG00000039443, EPlOGLG00000039455, EPlOGLG00000039521, EPlOGLG00000039568, EPlOGLG00000039595, EPlOGLG00000039752, EPlOGLG00000040031, EPlOGLG00000040334, EPlOGLG00000040383, EPlOGLG00000040389, EPlOGLG00000040481, EPlOGLG00000040583, EPlOGLG00000040656, EPlOGLG00000040685, EPlOGLG00000040724, EPlOGLG00000040753,
EPlOGLG00000040943, EPlOGLG00000040976, EPlOGLG00000041020, EPlOGLG00000041030, EPlOGLG00000041031, EPlOGLG00000041063, EPlOGLG00000041134, EPlOGLG00000041189, Ogl11g0039H06_16, Ogl12g0021P10_5, Ogl12g0089G06_4, ORGLA01G0000500, ORGLA01G0000900, ORGLA01G0004100, ORGLA01G0004800, ORGLA01G0005500, ORGLA01G0007200, ORGLA01G0009800, ORGLA01G0015300, ORGLA01G0015900, ORGLA01G0016000, ORGLA01G0017600, ORGLA01G0019100, ORGLA01G0020200, ORGLA01G0021000,
ORGLA01G0022600, ORGLA01G0023400, ORGLA01G0023700, ORGLA01G0023800, ORGLA01G0037300, ORGLA01G0038800, ORGLA01G0039200, ORGLA01G0039800, ORGLA01G0041600, ORGLA01G0041800, ORGLA01G0042000, ORGLA01G0042200, ORGLA01G0042500, ORGLA01G0043000, ORGLA01G0043900, ORGLA01G0044100, ORGLA01G0045700, ORGLA01G0046500, ORGLA01G0046800, ORGLA01G0051100, ORGLA01G0055200, ORGLA01G0055300, ORGLA01G0056400, ORGLA01G0062400, ORGLA01G0065600,
ORGLA01G0065700, ORGLA01G0068000, ORGLA01G0068400, ORGLA01G0070300, ORGLA01G0073900, ORGLA01G0074500, ORGLA01G0076000, ORGLA01G0077600, ORGLA01G0080800, ORGLA01G0085000, ORGLA01G0085900, ORGLA01G0087000, ORGLA01G0087300, ORGLA01G0088100, ORGLA01G0088300, ORGLA01G0093200, ORGLA01G0093500, ORGLA01G0095900, ORGLA01G0096000, ORGLA01G0096900, ORGLA01G0097800, ORGLA01G0102600, ORGLA01G0105500, ORGLA01G0106300, ORGLA01G0106800,
ORGLA01G0106900, ORGLA01G0108600, ORGLA01G0109200, ORGLA01G0109900, ORGLA01G0126400, ORGLA01G0126800, ORGLA01G0127300, ORGLA01G0127500, ORGLA01G0135000, ORGLA01G0146300, ORGLA01G0147500, ORGLA01G0148000, ORGLA01G0149100, ORGLA01G0150000, ORGLA01G0153700, ORGLA01G0154900, ORGLA01G0156400, ORGLA01G0156500, ORGLA01G0156600, ORGLA01G0159500, ORGLA01G0160200, ORGLA01G0160700, ORGLA01G0164100, ORGLA01G0168000, ORGLA01G0168500,
ORGLA01G0169400, ORGLA01G0175800, ORGLA01G0179100, ORGLA01G0180500, ORGLA01G0180900, ORGLA01G0181800, ORGLA01G0182100, ORGLA01G0182900, ORGLA01G0184200, ORGLA01G0185800, ORGLA01G0185900, ORGLA01G0188100, ORGLA01G0188600, ORGLA01G0190700, ORGLA01G0194900, ORGLA01G0196800, ORGLA01G0198300, ORGLA01G0200000, ORGLA01G0203600, ORGLA01G0204200, ORGLA01G0206300, ORGLA01G0207100, ORGLA01G0207400, ORGLA01G0207600, ORGLA01G0208300,
ORGLA01G0209800, ORGLA01G0210000, ORGLA01G0212000, ORGLA01G0214000, ORGLA01G0214800, ORGLA01G0218600, ORGLA01G0219300, ORGLA01G0220100, ORGLA01G0222900, ORGLA01G0223200, ORGLA01G0223900, ORGLA01G0224000, ORGLA01G0224700, ORGLA01G0224800, ORGLA01G0226200, ORGLA01G0227200, ORGLA01G0232000, ORGLA01G0232200, ORGLA01G0233200, ORGLA01G0233900, ORGLA01G0234100, ORGLA01G0235300, ORGLA01G0239000, ORGLA01G0241300, ORGLA01G0243100,
ORGLA01G0243400, ORGLA01G0243900, ORGLA01G0245900, ORGLA01G0247000, ORGLA01G0247100, ORGLA01G0247700, ORGLA01G0248200, ORGLA01G0249400, ORGLA01G0250200, ORGLA01G0250400, ORGLA01G0252500, ORGLA01G0253100, ORGLA01G0254900, ORGLA01G0259200, ORGLA01G0259300, ORGLA01G0261000, ORGLA01G0263000, ORGLA01G0263900, ORGLA01G0264900, ORGLA01G0265500, ORGLA01G0266100, ORGLA01G0266500, ORGLA01G0267000, ORGLA01G0267100, ORGLA01G0269400,
ORGLA01G0269500, ORGLA01G0270600, ORGLA01G0272500, ORGLA01G0273600, ORGLA01G0276400, ORGLA01G0277800, ORGLA01G0278000, ORGLA01G0278200, ORGLA01G0279100, ORGLA01G0279200, ORGLA01G0279800, ORGLA01G0281200, ORGLA01G0282500, ORGLA01G0283000, ORGLA01G0283400, ORGLA01G0287600, ORGLA01G0288000, ORGLA01G0289500, ORGLA01G0289600, ORGLA01G0289700, ORGLA01G0289900, ORGLA01G0293000, ORGLA01G0293500, ORGLA01G0293600, ORGLA01G0295600,
ORGLA01G0297600, ORGLA01G0298100, ORGLA01G0300600, ORGLA01G0300800, ORGLA01G0302200, ORGLA01G0303300, ORGLA01G0303500, ORGLA01G0304800, ORGLA01G0305700, ORGLA01G0308000, ORGLA01G0309100, ORGLA01G0309900, ORGLA01G0312800, ORGLA01G0314600, ORGLA01G0315600, ORGLA01G0316300, ORGLA01G0316600, ORGLA01G0317400, ORGLA01G0317500, ORGLA01G0317600, ORGLA01G0320500, ORGLA01G0320700, ORGLA01G0321600, ORGLA01G0322000, ORGLA01G0322200,
ORGLA01G0322600, ORGLA01G0328400, ORGLA01G0328500, ORGLA01G0329200, ORGLA01G0329700, ORGLA01G0333000, ORGLA01G0333600, ORGLA01G0334000, ORGLA01G0335600, ORGLA01G0336000, ORGLA01G0338100, ORGLA01G0338200, ORGLA01G0338600, ORGLA01G0340100, ORGLA01G0342200, ORGLA01G0344000, ORGLA01G0344100, ORGLA01G0347100, ORGLA01G0347200, ORGLA01G0347400, ORGLA01G0348200, ORGLA01G0348300, ORGLA01G0351100, ORGLA01G0354500, ORGLA01G0358700,
ORGLA01G0358800, ORGLA01G0359300, ORGLA01G0359600, ORGLA01G0359900, ORGLA01G0360300, ORGLA01G0361700, ORGLA01G0362100, ORGLA01G0363100, ORGLA01G0367900, ORGLA01G0369000, ORGLA01G0372300, ORGLA01G0372400, ORGLA01G0382200, ORGLA01G0385200, ORGLA01G0385300, ORGLA01G0388600, ORGLA01G0388700, ORGLA01G0391400, ORGLA01G0392800, ORGLA01G0394100, ORGLA01G0396400, ORGLA01G0399400, ORGLA01G0401000, ORGLA01G0403800, ORGLA01G0405600,
ORGLA01G0406400, ORGLA01G0407400, ORGLA02G0000700, ORGLA02G0001700, ORGLA02G0003500, ORGLA02G0003700, ORGLA02G0005100, ORGLA02G0005300, ORGLA02G0007600, ORGLA02G0008400, ORGLA02G0009400, ORGLA02G0009900, ORGLA02G0012400, ORGLA02G0013100, ORGLA02G0013800, ORGLA02G0015500, ORGLA02G0016300, ORGLA02G0018200, ORGLA02G0020200, ORGLA02G0020400, ORGLA02G0021200, ORGLA02G0022400, ORGLA02G0023700, ORGLA02G0023800, ORGLA02G0024000,
ORGLA02G0028800, ORGLA02G0032600, ORGLA02G0036700, ORGLA02G0044100, ORGLA02G0048300, ORGLA02G0048600, ORGLA02G0049500, ORGLA02G0050200, ORGLA02G0051200, ORGLA02G0052300, ORGLA02G0052500, ORGLA02G0053200, ORGLA02G0054200, ORGLA02G0057700, ORGLA02G0059000, ORGLA02G0060200, ORGLA02G0061400, ORGLA02G0063700, ORGLA02G0063800, ORGLA02G0064900, ORGLA02G0066500, ORGLA02G0067300, ORGLA02G0069100, ORGLA02G0070200, ORGLA02G0072100,
ORGLA02G0073300, ORGLA02G0073500, ORGLA02G0074500, ORGLA02G0075500, ORGLA02G0077900, ORGLA02G0080200, ORGLA02G0081400, ORGLA02G0082900, ORGLA02G0088100, ORGLA02G0090500, ORGLA02G0092300, ORGLA02G0096100, ORGLA02G0096500, ORGLA02G0107800, ORGLA02G0110000, ORGLA02G0112000, ORGLA02G0113200, ORGLA02G0113800, ORGLA02G0115400, ORGLA02G0119400, ORGLA02G0122800, ORGLA02G0122900, ORGLA02G0124400, ORGLA02G0133300, ORGLA02G0136200,
ORGLA02G0138500, ORGLA02G0142700, ORGLA02G0143200, ORGLA02G0148900, ORGLA02G0151100, ORGLA02G0155200, ORGLA02G0156300, ORGLA02G0156800, ORGLA02G0161200, ORGLA02G0161500, ORGLA02G0162000, ORGLA02G0163000, ORGLA02G0166800, ORGLA02G0167800, ORGLA02G0169600, ORGLA02G0169700, ORGLA02G0170800, ORGLA02G0173200, ORGLA02G0178400, ORGLA02G0179800, ORGLA02G0179900, ORGLA02G0180100, ORGLA02G0180300, ORGLA02G0181500, ORGLA02G0182400,
ORGLA02G0182600, ORGLA02G0184200, ORGLA02G0185000, ORGLA02G0186700, ORGLA02G0187600, ORGLA02G0188000, ORGLA02G0188900, ORGLA02G0189000, ORGLA02G0191200, ORGLA02G0191700, ORGLA02G0193300, ORGLA02G0194300, ORGLA02G0197000, ORGLA02G0198500, ORGLA02G0200400, ORGLA02G0200500, ORGLA02G0201900, ORGLA02G0202200, ORGLA02G0209800, ORGLA02G0211000, ORGLA02G0211300, ORGLA02G0212000, ORGLA02G0212300, ORGLA02G0212400, ORGLA02G0213200,
ORGLA02G0214300, ORGLA02G0219400, ORGLA02G0220500, ORGLA02G0220600, ORGLA02G0221700, ORGLA02G0222500, ORGLA02G0222900, ORGLA02G0230000, ORGLA02G0231500, ORGLA02G0231600, ORGLA02G0232700, ORGLA02G0233200, ORGLA02G0233500, ORGLA02G0235300, ORGLA02G0237400, ORGLA02G0238100, ORGLA02G0240700, ORGLA02G0242000, ORGLA02G0249400, ORGLA02G0250500, ORGLA02G0252100, ORGLA02G0252600, ORGLA02G0253900, ORGLA02G0254200, ORGLA02G0255600,
ORGLA02G0256200, ORGLA02G0256300, ORGLA02G0257900, ORGLA02G0258300, ORGLA02G0259900, ORGLA02G0261800, ORGLA02G0262500, ORGLA02G0264300, ORGLA02G0266600, ORGLA02G0267300, ORGLA02G0267500, ORGLA02G0268000, ORGLA02G0268100, ORGLA02G0268200, ORGLA02G0268600, ORGLA02G0272700, ORGLA02G0272800, ORGLA02G0273500, ORGLA02G0274000, ORGLA02G0274100, ORGLA02G0275800, ORGLA02G0283700, ORGLA02G0283800, ORGLA02G0284200, ORGLA02G0286200,
ORGLA02G0286600, ORGLA02G0287900, ORGLA02G0288200, ORGLA02G0288300, ORGLA02G0288600, ORGLA02G0289600, ORGLA02G0289900, ORGLA02G0290300, ORGLA02G0293100, ORGLA02G0296300, ORGLA02G0296500, ORGLA02G0297900, ORGLA02G0298200, ORGLA02G0298900, ORGLA02G0302700, ORGLA02G0306800, ORGLA02G0308500, ORGLA02G0309100, ORGLA02G0309900, ORGLA02G0313900, ORGLA02G0314000, ORGLA02G0314500, ORGLA02G0315800, ORGLA02G0317500, ORGLA02G0318300,
ORGLA02G0321300, ORGLA02G0321600, ORGLA02G0324300, ORGLA02G0324400, ORGLA02G0328300, ORGLA02G0329800, ORGLA02G0331000, ORGLA02G0331300, ORGLA02G0333000, ORGLA02G0333800, ORGLA02G0335700, ORGLA02G0336100, ORGLA02G0336400, ORGLA02G0336500, ORGLA02G0337500, ORGLA02G0342800, ORGLA02G0356100, ORGLA02G0360600, ORGLA02G0360900, ORGLA03G0000500, ORGLA03G0000800, ORGLA03G0004500, ORGLA03G0004700, ORGLA03G0010000, ORGLA03G0010600,
ORGLA03G0010700, ORGLA03G0010800, ORGLA03G0010900, ORGLA03G0011400, ORGLA03G0012100, ORGLA03G0012700, ORGLA03G0013000, ORGLA03G0013300, ORGLA03G0014200, ORGLA03G0015200, ORGLA03G0015800, ORGLA03G0016600, ORGLA03G0018400, ORGLA03G0019200, ORGLA03G0023400, ORGLA03G0024400, ORGLA03G0024800, ORGLA03G0025800, ORGLA03G0026700, ORGLA03G0028300, ORGLA03G0029900, ORGLA03G0032900, ORGLA03G0037600, ORGLA03G0039900, ORGLA03G0040000,
ORGLA03G0040100, ORGLA03G0040400, ORGLA03G0046200, ORGLA03G0046600, ORGLA03G0046900, ORGLA03G0047000, ORGLA03G0047800, ORGLA03G0049300, ORGLA03G0049800, ORGLA03G0050600, ORGLA03G0051400, ORGLA03G0053100, ORGLA03G0054100, ORGLA03G0056100, ORGLA03G0058300, ORGLA03G0061400, ORGLA03G0061500, ORGLA03G0061600, ORGLA03G0062600, ORGLA03G0063900, ORGLA03G0064000, ORGLA03G0064100, ORGLA03G0064900, ORGLA03G0066700, ORGLA03G0068200,
ORGLA03G0068700, ORGLA03G0070300, ORGLA03G0070900, ORGLA03G0071000, ORGLA03G0073200, ORGLA03G0073500, ORGLA03G0073600, ORGLA03G0074400, ORGLA03G0075700, ORGLA03G0076500, ORGLA03G0079500, ORGLA03G0082800, ORGLA03G0085100, ORGLA03G0085200, ORGLA03G0086900, ORGLA03G0087800, ORGLA03G0088300, ORGLA03G0088700, ORGLA03G0088900, ORGLA03G0090200, ORGLA03G0091200, ORGLA03G0093900, ORGLA03G0095600, ORGLA03G0096200, ORGLA03G0096300,
ORGLA03G0098600, ORGLA03G0099500, ORGLA03G0100300, ORGLA03G0105000, ORGLA03G0105200, ORGLA03G0108600, ORGLA03G0108700, ORGLA03G0109700, ORGLA03G0111200, ORGLA03G0113200, ORGLA03G0114500, ORGLA03G0116100, ORGLA03G0116200, ORGLA03G0116800, ORGLA03G0117100, ORGLA03G0117200, ORGLA03G0117300, ORGLA03G0119500, ORGLA03G0120000, ORGLA03G0123200, ORGLA03G0125500, ORGLA03G0127400, ORGLA03G0128500, ORGLA03G0130300, ORGLA03G0130400

Regulon: ORGLA07G0171300 targets
